5-methoxycarbonylmethyl-2-thiouridine-tRNA biosynthesis in Grantiella picta

Class: tRNA modification. Proteins placed by automatic annotation (unreviewed entries).

Other members. Genes: Urm1 (GRAPIC_R13829, A0A7K6E914), Elp4 (GRAPIC_R06972, A0A7K6EFU3), Elp2 (GRAPIC_R09635, A0A7K6ELP0), Elp6 (GRAPIC_R08380, A0A7K6ESZ3), Elp1 (GRAPIC_R08313, A0A7K6EWF8)
